Acetyl-CoA biosynthesis in Baia soyae

Class: Metabolic intermediate biosynthesis. Proteins placed by automatic annotation (unreviewed entries).

Sub-pathway: acetyl-CoA from acetate
Step 1 of 2: acetate kinase (EC 2.7.2.1). Genes: ackA (EDD57_12112, A0A4R2S401)
  acetate + ATP = acetyl phosphate + ADP [RHEA:11352]
